Organism: Amborella trichopoda
Source: PlantRegMap
Method: promoter scan with the factor's binding motif, no further support

Genes with the motif in their promoter (566):
evm_27.TU.AmTr_v1.0_scaffold00045.213, evm_27.TU.AmTr_v1.0_scaffold00124.18, evm_27.TU.AmTr_v1.0_scaffold00089.72, evm_27.TU.AmTr_v1.0_scaffold00051.92, evm_27.TU.AmTr_v1.0_scaffold00130.52, evm_27.TU.AmTr_v1.0_scaffold00203.3, evm_27.TU.AmTr_v1.0_scaffold00138.50, evm_27.TU.AmTr_v1.0_scaffold00117.51, evm_27.TU.AmTr_v1.0_scaffold00129.98, evm_27.TU.AmTr_v1.0_scaffold00059.216, evm_27.TU.AmTr_v1.0_scaffold00047.3, evm_27.TU.AmTr_v1.0_scaffold00137.40, evm_27.TU.AmTr_v1.0_scaffold00075.64, evm_27.TU.AmTr_v1.0_scaffold00030.123, evm_27.TU.AmTr_v1.0_scaffold00117.10, evm_27.TU.AmTr_v1.0_scaffold00093.15, evm_27.TU.AmTr_v1.0_scaffold00045.338, evm_27.TU.AmTr_v1.0_scaffold00101.131, evm_27.TU.AmTr_v1.0_scaffold00025.191, evm_27.TU.AmTr_v1.0_scaffold00004.225, evm_27.TU.AmTr_v1.0_scaffold00002.119, evm_27.TU.AmTr_v1.0_scaffold00001.72, evm_27.TU.AmTr_v1.0_scaffold00005.17, evm_27.TU.AmTr_v1.0_scaffold00002.402, evm_27.TU.AmTr_v1.0_scaffold00086.117,
evm_27.TU.AmTr_v1.0_scaffold00053.14, evm_27.TU.AmTr_v1.0_scaffold01229.1, evm_27.TU.AmTr_v1.0_scaffold00024.258, evm_27.TU.AmTr_v1.0_scaffold03070.1, evm_27.TU.AmTr_v1.0_scaffold00121.7, evm_27.TU.AmTr_v1.0_scaffold00023.5, evm_27.TU.AmTr_v1.0_scaffold00033.120, evm_27.TU.AmTr_v1.0_scaffold00599.1, evm_27.TU.AmTr_v1.0_scaffold00007.188, evm_27.TU.AmTr_v1.0_scaffold00166.13, evm_27.TU.AmTr_v1.0_scaffold00034.28, evm_27.TU.AmTr_v1.0_scaffold00149.62, evm_27.TU.AmTr_v1.0_scaffold00091.51, evm_27.TU.AmTr_v1.0_scaffold00003.312, evm_27.TU.AmTr_v1.0_scaffold00025.402, evm_27.TU.AmTr_v1.0_scaffold00001.409, evm_27.TU.AmTr_v1.0_scaffold00182.24, evm_27.TU.AmTr_v1.0_scaffold00041.237, evm_27.TU.AmTr_v1.0_scaffold00016.75, evm_27.TU.AmTr_v1.0_scaffold00011.103, evm_27.TU.AmTr_v1.0_scaffold00081.33, evm_27.TU.AmTr_v1.0_scaffold00010.446, evm_27.TU.AmTr_v1.0_scaffold00032.149, evm_27.TU.AmTr_v1.0_scaffold00135.37, evm_27.TU.AmTr_v1.0_scaffold00131.66,
evm_27.TU.AmTr_v1.0_scaffold00145.8, evm_27.TU.AmTr_v1.0_scaffold00065.22, evm_27.TU.AmTr_v1.0_scaffold00024.78, evm_27.TU.AmTr_v1.0_scaffold00068.3, evm_27.TU.AmTr_v1.0_scaffold00067.206, evm_27.TU.AmTr_v1.0_scaffold00021.182, evm_27.TU.AmTr_v1.0_scaffold00165.48, evm_27.TU.AmTr_v1.0_scaffold00002.525, evm_27.TU.AmTr_v1.0_scaffold00023.165, evm_27.TU.AmTr_v1.0_scaffold00041.230, evm_27.TU.AmTr_v1.0_scaffold00010.218, evm_27.TU.AmTr_v1.0_scaffold00062.209, evm_27.TU.AmTr_v1.0_scaffold00057.26, evm_27.TU.AmTr_v1.0_scaffold00069.171, evm_27.TU.AmTr_v1.0_scaffold00167.2, evm_27.TU.AmTr_v1.0_scaffold00023.169, evm_27.TU.AmTr_v1.0_scaffold00017.174, evm_27.TU.AmTr_v1.0_scaffold00036.170, evm_27.TU.AmTr_v1.0_scaffold00033.114, evm_27.TU.AmTr_v1.0_scaffold00010.291, evm_27.TU.AmTr_v1.0_scaffold00126.50, evm_27.TU.AmTr_v1.0_scaffold00030.126, evm_27.TU.AmTr_v1.0_scaffold00003.147, evm_27.TU.AmTr_v1.0_scaffold00068.87, evm_27.TU.AmTr_v1.0_scaffold00030.13,
evm_27.TU.AmTr_v1.0_scaffold00226.6, evm_27.TU.AmTr_v1.0_scaffold00024.238, evm_27.TU.AmTr_v1.0_scaffold00060.121, evm_27.TU.AmTr_v1.0_scaffold00090.15, evm_27.TU.AmTr_v1.0_scaffold00016.125, evm_27.TU.AmTr_v1.0_scaffold00010.19, evm_27.TU.AmTr_v1.0_scaffold00055.55, evm_27.TU.AmTr_v1.0_scaffold00060.133, evm_27.TU.AmTr_v1.0_scaffold00185.8, evm_27.TU.AmTr_v1.0_scaffold00003.69, evm_27.TU.AmTr_v1.0_scaffold00051.30, evm_27.TU.AmTr_v1.0_scaffold00019.233, evm_27.TU.AmTr_v1.0_scaffold00197.4, evm_27.TU.AmTr_v1.0_scaffold00044.253, evm_27.TU.AmTr_v1.0_scaffold00119.46, evm_27.TU.AmTr_v1.0_scaffold00032.179, evm_27.TU.AmTr_v1.0_scaffold00017.1, evm_27.TU.AmTr_v1.0_scaffold00001.244, evm_27.TU.AmTr_v1.0_scaffold00029.63, evm_27.TU.AmTr_v1.0_scaffold01096.1, evm_27.TU.AmTr_v1.0_scaffold00029.328, evm_27.TU.AmTr_v1.0_scaffold00068.173, evm_27.TU.AmTr_v1.0_scaffold00096.60, evm_27.TU.AmTr_v1.0_scaffold00010.115, evm_27.TU.AmTr_v1.0_scaffold00137.25,
evm_27.TU.AmTr_v1.0_scaffold00154.34, evm_27.TU.AmTr_v1.0_scaffold00003.187, evm_27.TU.AmTr_v1.0_scaffold00058.188, evm_27.TU.AmTr_v1.0_scaffold00025.374, evm_27.TU.AmTr_v1.0_scaffold00046.175, evm_27.TU.AmTr_v1.0_scaffold00165.37, evm_27.TU.AmTr_v1.0_scaffold00117.37, evm_27.TU.AmTr_v1.0_scaffold00033.19, evm_27.TU.AmTr_v1.0_scaffold00038.125, evm_27.TU.AmTr_v1.0_scaffold00054.62, evm_27.TU.AmTr_v1.0_scaffold00479.1, evm_27.TU.AmTr_v1.0_scaffold00019.210, evm_27.TU.AmTr_v1.0_scaffold00039.107, evm_27.TU.AmTr_v1.0_scaffold00014.52, evm_27.TU.AmTr_v1.0_scaffold00001.591, evm_27.TU.AmTr_v1.0_scaffold00072.24, evm_27.TU.AmTr_v1.0_scaffold00049.241, evm_27.TU.AmTr_v1.0_scaffold00093.1, evm_27.TU.AmTr_v1.0_scaffold00013.235, evm_27.TU.AmTr_v1.0_scaffold00088.45, evm_27.TU.AmTr_v1.0_scaffold00077.213, evm_27.TU.AmTr_v1.0_scaffold00047.153, evm_27.TU.AmTr_v1.0_scaffold00002.500, evm_27.TU.AmTr_v1.0_scaffold00036.101, evm_27.TU.AmTr_v1.0_scaffold00128.31,
evm_27.TU.AmTr_v1.0_scaffold00013.216, evm_27.TU.AmTr_v1.0_scaffold00031.12, evm_27.TU.AmTr_v1.0_scaffold00006.111, evm_27.TU.AmTr_v1.0_scaffold00088.43, evm_27.TU.AmTr_v1.0_scaffold00038.215, evm_27.TU.AmTr_v1.0_scaffold00049.213, evm_27.TU.AmTr_v1.0_scaffold00027.90, evm_27.TU.AmTr_v1.0_scaffold00028.29, evm_27.TU.AmTr_v1.0_scaffold00057.3, evm_27.TU.AmTr_v1.0_scaffold00016.146, evm_27.TU.AmTr_v1.0_scaffold00170.3, evm_27.TU.AmTr_v1.0_scaffold00003.359, evm_27.TU.AmTr_v1.0_scaffold00036.191, evm_27.TU.AmTr_v1.0_scaffold01680.2, evm_27.TU.AmTr_v1.0_scaffold00010.42, evm_27.TU.AmTr_v1.0_scaffold00125.17, evm_27.TU.AmTr_v1.0_scaffold00025.74, evm_27.TU.AmTr_v1.0_scaffold00010.53, evm_27.TU.AmTr_v1.0_scaffold00073.66, evm_27.TU.AmTr_v1.0_scaffold00339.2, evm_27.TU.AmTr_v1.0_scaffold00018.137, evm_27.TU.AmTr_v1.0_scaffold00071.223, evm_27.TU.AmTr_v1.0_scaffold00057.1, evm_27.TU.AmTr_v1.0_scaffold00060.52, evm_27.TU.AmTr_v1.0_scaffold00051.4,
evm_27.TU.AmTr_v1.0_scaffold00038.21, evm_27.TU.AmTr_v1.0_scaffold01177.1, evm_27.TU.AmTr_v1.0_scaffold00039.16, evm_27.TU.AmTr_v1.0_scaffold00122.5, evm_27.TU.AmTr_v1.0_scaffold00048.187, evm_27.TU.AmTr_v1.0_scaffold00029.334, evm_27.TU.AmTr_v1.0_scaffold00150.29, evm_27.TU.AmTr_v1.0_scaffold00062.193, evm_27.TU.AmTr_v1.0_scaffold00070.4, evm_27.TU.AmTr_v1.0_scaffold00140.20, evm_27.TU.AmTr_v1.0_scaffold00041.257, evm_27.TU.AmTr_v1.0_scaffold00075.36, evm_27.TU.AmTr_v1.0_scaffold00055.53, evm_27.TU.AmTr_v1.0_scaffold00041.1, evm_27.TU.AmTr_v1.0_scaffold00132.28, evm_27.TU.AmTr_v1.0_scaffold00185.10, evm_27.TU.AmTr_v1.0_scaffold00022.351, evm_27.TU.AmTr_v1.0_scaffold00165.33, evm_27.TU.AmTr_v1.0_scaffold00020.97, evm_27.TU.AmTr_v1.0_scaffold00048.152, evm_27.TU.AmTr_v1.0_scaffold00055.11, evm_27.TU.AmTr_v1.0_scaffold00071.104, evm_27.TU.AmTr_v1.0_scaffold00025.55, evm_27.TU.AmTr_v1.0_scaffold00087.37, evm_27.TU.AmTr_v1.0_scaffold00079.56,
evm_27.TU.AmTr_v1.0_scaffold00069.124, evm_27.TU.AmTr_v1.0_scaffold00069.57, evm_27.TU.AmTr_v1.0_scaffold00004.119, evm_27.TU.AmTr_v1.0_scaffold00086.118, evm_27.TU.AmTr_v1.0_scaffold00023.191, evm_27.TU.AmTr_v1.0_scaffold00001.7, evm_27.TU.AmTr_v1.0_scaffold01234.1, evm_27.TU.AmTr_v1.0_scaffold00033.221, evm_27.TU.AmTr_v1.0_scaffold00150.21, evm_27.TU.AmTr_v1.0_scaffold00006.310, evm_27.TU.AmTr_v1.0_scaffold00048.197, evm_27.TU.AmTr_v1.0_scaffold00002.496, evm_27.TU.AmTr_v1.0_scaffold00007.204, evm_27.TU.AmTr_v1.0_scaffold00065.29, evm_27.TU.AmTr_v1.0_scaffold00200.2, evm_27.TU.AmTr_v1.0_scaffold00002.158, evm_27.TU.AmTr_v1.0_scaffold00099.18, evm_27.TU.AmTr_v1.0_scaffold00007.220, evm_27.TU.AmTr_v1.0_scaffold00001.129, evm_27.TU.AmTr_v1.0_scaffold00106.97, evm_27.TU.AmTr_v1.0_scaffold00048.159, evm_27.TU.AmTr_v1.0_scaffold00066.13, evm_27.TU.AmTr_v1.0_scaffold00037.130, evm_27.TU.AmTr_v1.0_scaffold00002.588, evm_27.TU.AmTr_v1.0_scaffold00065.52,
evm_27.TU.AmTr_v1.0_scaffold00028.140, evm_27.TU.AmTr_v1.0_scaffold00138.44, evm_27.TU.AmTr_v1.0_scaffold00028.1, evm_27.TU.AmTr_v1.0_scaffold00010.484, evm_27.TU.AmTr_v1.0_scaffold00046.81, evm_27.TU.AmTr_v1.0_scaffold00044.57, evm_27.TU.AmTr_v1.0_scaffold00180.20, evm_27.TU.AmTr_v1.0_scaffold00063.70, evm_27.TU.AmTr_v1.0_scaffold00014.48, evm_27.TU.AmTr_v1.0_scaffold00180.7, evm_27.TU.AmTr_v1.0_scaffold00669.1, evm_27.TU.AmTr_v1.0_scaffold00084.8, evm_27.TU.AmTr_v1.0_scaffold00010.55, evm_27.TU.AmTr_v1.0_scaffold00009.96, evm_27.TU.AmTr_v1.0_scaffold00010.160, evm_27.TU.AmTr_v1.0_scaffold00099.76, evm_27.TU.AmTr_v1.0_scaffold00066.258, evm_27.TU.AmTr_v1.0_scaffold00110.38, evm_27.TU.AmTr_v1.0_scaffold00046.104, evm_27.TU.AmTr_v1.0_scaffold00095.50, evm_27.TU.AmTr_v1.0_scaffold00063.93, evm_27.TU.AmTr_v1.0_scaffold00010.522, evm_27.TU.AmTr_v1.0_scaffold00113.19, evm_27.TU.AmTr_v1.0_scaffold00121.18, evm_27.TU.AmTr_v1.0_scaffold00077.38,
evm_27.TU.AmTr_v1.0_scaffold00037.34, evm_27.TU.AmTr_v1.0_scaffold00149.26, evm_27.TU.AmTr_v1.0_scaffold00024.347, evm_27.TU.AmTr_v1.0_scaffold00080.15, evm_27.TU.AmTr_v1.0_scaffold00016.208, evm_27.TU.AmTr_v1.0_scaffold00049.23, evm_27.TU.AmTr_v1.0_scaffold00017.92, evm_27.TU.AmTr_v1.0_scaffold00002.132, evm_27.TU.AmTr_v1.0_scaffold00029.239, evm_27.TU.AmTr_v1.0_scaffold05727.1, evm_27.TU.AmTr_v1.0_scaffold00100.54, evm_27.TU.AmTr_v1.0_scaffold00047.53, evm_27.TU.AmTr_v1.0_scaffold00038.209, evm_27.TU.AmTr_v1.0_scaffold00158.10, evm_27.TU.AmTr_v1.0_scaffold00088.14, evm_27.TU.AmTr_v1.0_scaffold00060.87, evm_27.TU.AmTr_v1.0_scaffold00092.2, evm_27.TU.AmTr_v1.0_scaffold01058.1, evm_27.TU.AmTr_v1.0_scaffold00528.1, evm_27.TU.AmTr_v1.0_scaffold00065.93, evm_27.TU.AmTr_v1.0_scaffold00001.483, evm_27.TU.AmTr_v1.0_scaffold00041.143, evm_27.TU.AmTr_v1.0_scaffold00025.404, evm_27.TU.AmTr_v1.0_scaffold00128.24, evm_27.TU.AmTr_v1.0_scaffold00060.79,
evm_27.TU.AmTr_v1.0_scaffold00089.36, evm_27.TU.AmTr_v1.0_scaffold00066.156, evm_27.TU.AmTr_v1.0_scaffold00015.104, evm_27.TU.AmTr_v1.0_scaffold00069.172, evm_27.TU.AmTr_v1.0_scaffold00018.169, evm_27.TU.AmTr_v1.0_scaffold00049.227, evm_27.TU.AmTr_v1.0_scaffold00007.250, evm_27.TU.AmTr_v1.0_scaffold00124.17, evm_27.TU.AmTr_v1.0_scaffold00016.237, evm_27.TU.AmTr_v1.0_scaffold00101.100, evm_27.TU.AmTr_v1.0_scaffold00079.74, evm_27.TU.AmTr_v1.0_scaffold00077.84, evm_27.TU.AmTr_v1.0_scaffold00092.33, evm_27.TU.AmTr_v1.0_scaffold00009.305, evm_27.TU.AmTr_v1.0_scaffold00059.84, evm_27.TU.AmTr_v1.0_scaffold00055.125, evm_27.TU.AmTr_v1.0_scaffold00025.135, evm_27.TU.AmTr_v1.0_scaffold00001.94, evm_27.TU.AmTr_v1.0_scaffold00013.253, evm_27.TU.AmTr_v1.0_scaffold00146.35, evm_27.TU.AmTr_v1.0_scaffold00070.123, evm_27.TU.AmTr_v1.0_scaffold00003.272, evm_27.TU.AmTr_v1.0_scaffold00011.126, evm_27.TU.AmTr_v1.0_scaffold00024.241, evm_27.TU.AmTr_v1.0_scaffold00131.79,
evm_27.TU.AmTr_v1.0_scaffold00017.103, evm_27.TU.AmTr_v1.0_scaffold00068.42, evm_27.TU.AmTr_v1.0_scaffold00154.29, evm_27.TU.AmTr_v1.0_scaffold00122.64, evm_27.TU.AmTr_v1.0_scaffold00018.117, evm_27.TU.AmTr_v1.0_scaffold00010.252, evm_27.TU.AmTr_v1.0_scaffold00079.46, evm_27.TU.AmTr_v1.0_scaffold00084.38, evm_27.TU.AmTr_v1.0_scaffold00121.31, evm_27.TU.AmTr_v1.0_scaffold00019.273, evm_27.TU.AmTr_v1.0_scaffold00005.10, evm_27.TU.AmTr_v1.0_scaffold00023.98, evm_27.TU.AmTr_v1.0_scaffold00096.81, evm_27.TU.AmTr_v1.0_scaffold00024.129, evm_27.TU.AmTr_v1.0_scaffold00044.13, evm_27.TU.AmTr_v1.0_scaffold00061.232, evm_27.TU.AmTr_v1.0_scaffold00018.135, evm_27.TU.AmTr_v1.0_scaffold00008.231, evm_27.TU.AmTr_v1.0_scaffold00132.26, evm_27.TU.AmTr_v1.0_scaffold00138.38, evm_27.TU.AmTr_v1.0_scaffold00109.63, evm_27.TU.AmTr_v1.0_scaffold00030.161, evm_27.TU.AmTr_v1.0_scaffold00040.162, evm_27.TU.AmTr_v1.0_scaffold00145.43, evm_27.TU.AmTr_v1.0_scaffold00004.212,
evm_27.TU.AmTr_v1.0_scaffold00001.399, evm_27.TU.AmTr_v1.0_scaffold00040.169, evm_27.TU.AmTr_v1.0_scaffold00086.69, evm_27.TU.AmTr_v1.0_scaffold00069.173, evm_27.TU.AmTr_v1.0_scaffold00008.174, evm_27.TU.AmTr_v1.0_scaffold00158.5, evm_27.TU.AmTr_v1.0_scaffold00083.44, evm_27.TU.AmTr_v1.0_scaffold00066.213, evm_27.TU.AmTr_v1.0_scaffold00018.78, evm_27.TU.AmTr_v1.0_scaffold00020.38, evm_27.TU.AmTr_v1.0_scaffold00088.46, evm_27.TU.AmTr_v1.0_scaffold01563.1, evm_27.TU.AmTr_v1.0_scaffold00001.452, evm_27.TU.AmTr_v1.0_scaffold03913.1, evm_27.TU.AmTr_v1.0_scaffold00034.131, evm_27.TU.AmTr_v1.0_scaffold00080.41, evm_27.TU.AmTr_v1.0_scaffold00070.13, evm_27.TU.AmTr_v1.0_scaffold00154.16, evm_27.TU.AmTr_v1.0_scaffold00023.164, evm_27.TU.AmTr_v1.0_scaffold00001.576, evm_27.TU.AmTr_v1.0_scaffold00040.302, evm_27.TU.AmTr_v1.0_scaffold00062.189, evm_27.TU.AmTr_v1.0_scaffold00013.272, evm_27.TU.AmTr_v1.0_scaffold00084.14, evm_27.TU.AmTr_v1.0_scaffold00009.222,
evm_27.TU.AmTr_v1.0_scaffold00116.41, evm_27.TU.AmTr_v1.0_scaffold00063.48, evm_27.TU.AmTr_v1.0_scaffold00060.58, evm_27.TU.AmTr_v1.0_scaffold00001.154, evm_27.TU.AmTr_v1.0_scaffold00020.102, evm_27.TU.AmTr_v1.0_scaffold00069.211, evm_27.TU.AmTr_v1.0_scaffold00034.2, evm_27.TU.AmTr_v1.0_scaffold00029.147, evm_27.TU.AmTr_v1.0_scaffold00058.47, evm_27.TU.AmTr_v1.0_scaffold00004.293, evm_27.TU.AmTr_v1.0_scaffold00109.124, evm_27.TU.AmTr_v1.0_scaffold00040.107, evm_27.TU.AmTr_v1.0_scaffold00022.304, evm_27.TU.AmTr_v1.0_scaffold00098.32, evm_27.TU.AmTr_v1.0_scaffold00016.292, evm_27.TU.AmTr_v1.0_scaffold00144.9, evm_27.TU.AmTr_v1.0_scaffold00020.32, evm_27.TU.AmTr_v1.0_scaffold03613.1, evm_27.TU.AmTr_v1.0_scaffold00134.17, evm_27.TU.AmTr_v1.0_scaffold03929.1, evm_27.TU.AmTr_v1.0_scaffold00058.55, evm_27.TU.AmTr_v1.0_scaffold00019.339, evm_27.TU.AmTr_v1.0_scaffold00114.40, evm_27.TU.AmTr_v1.0_scaffold00183.29, evm_27.TU.AmTr_v1.0_scaffold00074.101,
evm_27.TU.AmTr_v1.0_scaffold00013.45, evm_27.TU.AmTr_v1.0_scaffold00072.138, evm_27.TU.AmTr_v1.0_scaffold00032.5, evm_27.TU.AmTr_v1.0_scaffold00147.31, evm_27.TU.AmTr_v1.0_scaffold00037.160, evm_27.TU.AmTr_v1.0_scaffold00040.44, evm_27.TU.AmTr_v1.0_scaffold00008.60, evm_27.TU.AmTr_v1.0_scaffold00023.53, evm_27.TU.AmTr_v1.0_scaffold00056.114, evm_27.TU.AmTr_v1.0_scaffold00050.80, evm_27.TU.AmTr_v1.0_scaffold00157.44, evm_27.TU.AmTr_v1.0_scaffold00042.49, evm_27.TU.AmTr_v1.0_scaffold00003.311, evm_27.TU.AmTr_v1.0_scaffold00101.83, evm_27.TU.AmTr_v1.0_scaffold00131.70, evm_27.TU.AmTr_v1.0_scaffold00049.80, evm_27.TU.AmTr_v1.0_scaffold00023.103, evm_27.TU.AmTr_v1.0_scaffold00128.25, evm_27.TU.AmTr_v1.0_scaffold00072.70, evm_27.TU.AmTr_v1.0_scaffold00004.170, evm_27.TU.AmTr_v1.0_scaffold00009.276, evm_27.TU.AmTr_v1.0_scaffold00021.218, evm_27.TU.AmTr_v1.0_scaffold00092.56, evm_27.TU.AmTr_v1.0_scaffold00049.31, evm_27.TU.AmTr_v1.0_scaffold00134.38,
evm_27.TU.AmTr_v1.0_scaffold00055.54, evm_27.TU.AmTr_v1.0_scaffold00021.100, evm_27.TU.AmTr_v1.0_scaffold00007.198, evm_27.TU.AmTr_v1.0_scaffold00024.61, evm_27.TU.AmTr_v1.0_scaffold00057.160, evm_27.TU.AmTr_v1.0_scaffold00072.26, evm_27.TU.AmTr_v1.0_scaffold00013.43, evm_27.TU.AmTr_v1.0_scaffold00006.239, evm_27.TU.AmTr_v1.0_scaffold00002.527, evm_27.TU.AmTr_v1.0_scaffold00061.263, evm_27.TU.AmTr_v1.0_scaffold00051.48, evm_27.TU.AmTr_v1.0_scaffold00039.108, evm_27.TU.AmTr_v1.0_scaffold00013.91, evm_27.TU.AmTr_v1.0_scaffold00016.284, evm_27.TU.AmTr_v1.0_scaffold00053.42, evm_27.TU.AmTr_v1.0_scaffold00127.22, evm_27.TU.AmTr_v1.0_scaffold05716.1, evm_27.TU.AmTr_v1.0_scaffold00094.18, evm_27.TU.AmTr_v1.0_scaffold00140.19, evm_27.TU.AmTr_v1.0_scaffold00002.160, evm_27.TU.AmTr_v1.0_scaffold00005.72, evm_27.TU.AmTr_v1.0_scaffold00020.79, evm_27.TU.AmTr_v1.0_scaffold00051.47, evm_27.TU.AmTr_v1.0_scaffold00068.72, evm_27.TU.AmTr_v1.0_scaffold00002.249,
evm_27.TU.AmTr_v1.0_scaffold00123.5, evm_27.TU.AmTr_v1.0_scaffold00183.22, evm_27.TU.AmTr_v1.0_scaffold00041.213, evm_27.TU.AmTr_v1.0_scaffold00086.9, evm_27.TU.AmTr_v1.0_scaffold00022.184, evm_27.TU.AmTr_v1.0_scaffold00040.186, evm_27.TU.AmTr_v1.0_scaffold00085.19, evm_27.TU.AmTr_v1.0_scaffold00089.107, evm_27.TU.AmTr_v1.0_scaffold00032.238, evm_27.TU.AmTr_v1.0_scaffold00007.196, evm_27.TU.AmTr_v1.0_scaffold00149.42, evm_27.TU.AmTr_v1.0_scaffold00008.228, evm_27.TU.AmTr_v1.0_scaffold00020.92, evm_27.TU.AmTr_v1.0_scaffold00001.538, evm_27.TU.AmTr_v1.0_scaffold00066.145, evm_27.TU.AmTr_v1.0_scaffold00014.147, evm_27.TU.AmTr_v1.0_scaffold00031.79, evm_27.TU.AmTr_v1.0_scaffold00040.135, evm_27.TU.AmTr_v1.0_scaffold00023.43, evm_27.TU.AmTr_v1.0_scaffold00114.36, evm_27.TU.AmTr_v1.0_scaffold00013.17, evm_27.TU.AmTr_v1.0_scaffold00012.253, evm_27.TU.AmTr_v1.0_scaffold00025.46, evm_27.TU.AmTr_v1.0_scaffold00019.83, evm_27.TU.AmTr_v1.0_scaffold00021.214,
evm_27.TU.AmTr_v1.0_scaffold01945.1, evm_27.TU.AmTr_v1.0_scaffold00090.98, evm_27.TU.AmTr_v1.0_scaffold00095.124, evm_27.TU.AmTr_v1.0_scaffold00126.56, evm_27.TU.AmTr_v1.0_scaffold00044.2, evm_27.TU.AmTr_v1.0_scaffold00008.26, evm_27.TU.AmTr_v1.0_scaffold00136.50, evm_27.TU.AmTr_v1.0_scaffold00061.247, evm_27.TU.AmTr_v1.0_scaffold00002.319, evm_27.TU.AmTr_v1.0_scaffold00046.55, evm_27.TU.AmTr_v1.0_scaffold00055.162, evm_27.TU.AmTr_v1.0_scaffold00029.33, evm_27.TU.AmTr_v1.0_scaffold00103.46, evm_27.TU.AmTr_v1.0_scaffold00177.24, evm_27.TU.AmTr_v1.0_scaffold00024.236, evm_27.TU.AmTr_v1.0_scaffold00001.556, evm_27.TU.AmTr_v1.0_scaffold00003.159, evm_27.TU.AmTr_v1.0_scaffold00106.38, evm_27.TU.AmTr_v1.0_scaffold00080.69, evm_27.TU.AmTr_v1.0_scaffold00005.250, evm_27.TU.AmTr_v1.0_scaffold00025.198, evm_27.TU.AmTr_v1.0_scaffold00002.148, evm_27.TU.AmTr_v1.0_scaffold00110.119, evm_27.TU.AmTr_v1.0_scaffold00085.43, evm_27.TU.AmTr_v1.0_scaffold00003.264,
evm_27.TU.AmTr_v1.0_scaffold00036.13, evm_27.TU.AmTr_v1.0_scaffold00008.84, evm_27.TU.AmTr_v1.0_scaffold00016.291, evm_27.TU.AmTr_v1.0_scaffold00007.249, evm_27.TU.AmTr_v1.0_scaffold00024.354, evm_27.TU.AmTr_v1.0_scaffold00109.19, evm_27.TU.AmTr_v1.0_scaffold00176.7, evm_27.TU.AmTr_v1.0_scaffold00082.36, evm_27.TU.AmTr_v1.0_scaffold00011.171, evm_27.TU.AmTr_v1.0_scaffold00051.34, evm_27.TU.AmTr_v1.0_scaffold00096.102, evm_27.TU.AmTr_v1.0_scaffold00121.12, evm_27.TU.AmTr_v1.0_scaffold00074.39, evm_27.TU.AmTr_v1.0_scaffold00020.1, evm_27.TU.AmTr_v1.0_scaffold00002.573, evm_27.TU.AmTr_v1.0_scaffold00036.119, evm_27.TU.AmTr_v1.0_scaffold00151.26, evm_27.TU.AmTr_v1.0_scaffold00040.172, evm_27.TU.AmTr_v1.0_scaffold00005.200, evm_27.TU.AmTr_v1.0_scaffold00058.183, evm_27.TU.AmTr_v1.0_scaffold00117.48, evm_27.TU.AmTr_v1.0_scaffold00024.350, evm_27.TU.AmTr_v1.0_scaffold00011.205, evm_27.TU.AmTr_v1.0_scaffold00021.175, evm_27.TU.AmTr_v1.0_scaffold00091.63,
evm_27.TU.AmTr_v1.0_scaffold00125.18, evm_27.TU.AmTr_v1.0_scaffold00002.668, evm_27.TU.AmTr_v1.0_scaffold00068.31, evm_27.TU.AmTr_v1.0_scaffold00086.65, evm_27.TU.AmTr_v1.0_scaffold00150.13, evm_27.TU.AmTr_v1.0_scaffold00018.54, evm_27.TU.AmTr_v1.0_scaffold00002.230, evm_27.TU.AmTr_v1.0_scaffold00184.13, evm_27.TU.AmTr_v1.0_scaffold00116.39, evm_27.TU.AmTr_v1.0_scaffold00075.27, evm_27.TU.AmTr_v1.0_scaffold00073.31, evm_27.TU.AmTr_v1.0_scaffold00011.88, evm_27.TU.AmTr_v1.0_scaffold00057.254, evm_27.TU.AmTr_v1.0_scaffold00010.175, evm_27.TU.AmTr_v1.0_scaffold00016.205, evm_27.TU.AmTr_v1.0_scaffold01143.2, evm_27.TU.AmTr_v1.0_scaffold00002.609, evm_27.TU.AmTr_v1.0_scaffold00057.236, evm_27.TU.AmTr_v1.0_scaffold00056.20, evm_27.TU.AmTr_v1.0_scaffold00025.406, evm_27.TU.AmTr_v1.0_scaffold00010.11, evm_27.TU.AmTr_v1.0_scaffold00029.396, evm_27.TU.AmTr_v1.0_scaffold00031.22, evm_27.TU.AmTr_v1.0_scaffold00069.162, evm_27.TU.AmTr_v1.0_scaffold00044.208,
evm_27.TU.AmTr_v1.0_scaffold00122.14, evm_27.TU.AmTr_v1.0_scaffold00047.183, evm_27.TU.AmTr_v1.0_scaffold00051.73, evm_27.TU.AmTr_v1.0_scaffold00064.107, evm_27.TU.AmTr_v1.0_scaffold00028.60, evm_27.TU.AmTr_v1.0_scaffold00068.45, evm_27.TU.AmTr_v1.0_scaffold00008.20, evm_27.TU.AmTr_v1.0_scaffold00056.159, evm_27.TU.AmTr_v1.0_scaffold00022.131, evm_27.TU.AmTr_v1.0_scaffold00044.5, evm_27.TU.AmTr_v1.0_scaffold00061.159, evm_27.TU.AmTr_v1.0_scaffold00025.345, evm_27.TU.AmTr_v1.0_scaffold00005.148, evm_27.TU.AmTr_v1.0_scaffold00002.363, evm_27.TU.AmTr_v1.0_scaffold00059.83, evm_27.TU.AmTr_v1.0_scaffold00126.20, evm_27.TU.AmTr_v1.0_scaffold00001.457, evm_27.TU.AmTr_v1.0_scaffold00006.139, evm_27.TU.AmTr_v1.0_scaffold00084.42, evm_27.TU.AmTr_v1.0_scaffold00028.133, evm_27.TU.AmTr_v1.0_scaffold00063.4, evm_27.TU.AmTr_v1.0_scaffold00013.86, evm_27.TU.AmTr_v1.0_scaffold00063.49, evm_27.TU.AmTr_v1.0_scaffold00020.87, evm_27.TU.AmTr_v1.0_scaffold00038.193,
evm_27.TU.AmTr_v1.0_scaffold00019.290, evm_27.TU.AmTr_v1.0_scaffold00001.273, evm_27.TU.AmTr_v1.0_scaffold00007.245, evm_27.TU.AmTr_v1.0_scaffold00063.82, evm_27.TU.AmTr_v1.0_scaffold00025.352, evm_27.TU.AmTr_v1.0_scaffold00030.173, evm_27.TU.AmTr_v1.0_scaffold00089.38, evm_27.TU.AmTr_v1.0_scaffold00029.276, evm_27.TU.AmTr_v1.0_scaffold00011.129, evm_27.TU.AmTr_v1.0_scaffold00111.124, evm_27.TU.AmTr_v1.0_scaffold00096.57, evm_27.TU.AmTr_v1.0_scaffold00003.444, evm_27.TU.AmTr_v1.0_scaffold00138.9, evm_27.TU.AmTr_v1.0_scaffold00148.46, evm_27.TU.AmTr_v1.0_scaffold00033.175, evm_27.TU.AmTr_v1.0_scaffold00015.70, evm_27.TU.AmTr_v1.0_scaffold00089.95, evm_27.TU.AmTr_v1.0_scaffold00012.31, evm_27.TU.AmTr_v1.0_scaffold00056.127, evm_27.TU.AmTr_v1.0_scaffold00027.85, evm_27.TU.AmTr_v1.0_scaffold00085.114, evm_27.TU.AmTr_v1.0_scaffold00103.100, evm_27.TU.AmTr_v1.0_scaffold00081.17, evm_27.TU.AmTr_v1.0_scaffold00140.22, evm_27.TU.AmTr_v1.0_scaffold00099.124,
evm_27.TU.AmTr_v1.0_scaffold00050.61, evm_27.TU.AmTr_v1.0_scaffold00080.73, evm_27.TU.AmTr_v1.0_scaffold00062.110, evm_27.TU.AmTr_v1.0_scaffold00053.38, evm_27.TU.AmTr_v1.0_scaffold00010.363, evm_27.TU.AmTr_v1.0_scaffold00001.439, evm_27.TU.AmTr_v1.0_scaffold00004.123, evm_27.TU.AmTr_v1.0_scaffold00099.92, evm_27.TU.AmTr_v1.0_scaffold00006.269, evm_27.TU.AmTr_v1.0_scaffold00130.55, evm_27.TU.AmTr_v1.0_scaffold00047.105, evm_27.TU.AmTr_v1.0_scaffold03230.1, evm_27.TU.AmTr_v1.0_scaffold00134.36, evm_27.TU.AmTr_v1.0_scaffold00044.107, evm_27.TU.AmTr_v1.0_scaffold00391.2, evm_27.TU.AmTr_v1.0_scaffold00019.42

Regulon: evm_27.TU.AmTr_v1.0_scaffold00154.48 targets
